L-fucose degradation in Schaalia cardiffensis F0333

Class: Carbohydrate degradation. Proteins placed by automatic annotation (unreviewed entries).

Sub-pathway: L-lactaldehyde and glycerone phosphate from L-fucose
Step 1 of 3: L-fucose isomerase (EC 5.3.1.25). Genes: fucI (HMPREF9004_1300, N6XA61)
  L-fucose = L-fuculose [RHEA:17233]
